Fatty acids biosynthesis in Cardinium endosymbiont cEper1 of Encarsia pergandiella

Genome GCF_000304455.1 (Bacteroidota); 10 of 15 orthologous groups present.

- AccA, Acetyl-CoA carboxylase alpha subunit (COG0825; EC 6.4.1.2): AL022_RS00380 (WP_014934238.1, 315 aa)
  hydrogencarbonate + acetyl-CoA + ATP = malonyl-CoA + ADP + phosphate + H(+)
- AccB, Biotin carboxyl carrier protein (COG0511): AL022_RS01935 (WP_014934572.1, 149 aa)
- AccD, Acetyl-CoA carboxylase beta subunit (COG0777; EC 6.4.1.2): AL022_RS00060 (WP_014934168.1, 286 aa)
  hydrogencarbonate + acetyl-CoA + ATP = malonyl-CoA + ADP + phosphate + H(+)
- FabD, Malonyl CoA-acyl carrier protein transacylase (COG0331; EC 2.3.1.39): AL022_RS01075 (WP_014934386.1, 298 aa)
  holo-[ACP] + malonyl-CoA = malonyl-[ACP] + CoA
- FabH, 3-oxoacyl-[acyl-carrier-protein] synthase III (COG0332; EC 2.3.1.41;EC 2.3.1.180): AL022_RS01925 (WP_014934570.1, 335 aa)
  a fatty acyl-[ACP] + malonyl-[ACP] + H(+) = a 3-oxoacyl-[ACP] + holo-[ACP] + CO2; malonyl-[ACP] + acetyl-CoA + H(+) = 3-oxobutanoyl-[ACP] + CO2 + CoA
- FabG, 3-oxoacyl-[acyl-carrier-protein] reductase (COG1028; EC 1.1.1.100): AL022_RS01065 (WP_014934384.1, 248 aa)
  a (3R)-hydroxyacyl-[ACP] + NADP(+) = a 3-oxoacyl-[ACP] + NADPH + H(+)
- FabA, 3-hydroxymyristoyl/3-hydroxydecanoyl-[acyl carrier protein] dehydratase (COG0764; EC 4.2.1.59): AL022_RS01145 (WP_014934402.1, 475 aa)
  a (3R)-hydroxyacyl-[ACP] = a (2E)-enoyl-[ACP] + H2O
- FabB, 3-oxoacyl-[acyl-carrier-protein] synthase (COG0304; EC 2.3.1.41): AL022_RS01970 (WP_014934579.1, 416 aa)
  a fatty acyl-[ACP] + malonyl-[ACP] + H(+) = a 3-oxoacyl-[ACP] + holo-[ACP] + CO2
- CaiD, Enoyl-CoA hydratase/carnithine racemase (COG1024; EC 4.2.1.17;EC 4.2.1.149): AL022_RS02655 (WP_014934732.1, 256 aa)
  (1) a 4-saturated-(3S)-3-hydroxyacyl-CoA = a (3E)-enoyl-CoA + H2O. (2) a (3S)-3-hydroxyacyl-CoA = a (2E)-enoyl-CoA + H2O; (R)-carnitinyl-CoA = crotonobetainyl-CoA + H2O
- AcpP, Acyl carrier protein (COG0236): AL022_RS01965 (WP_014934578.1, 84 aa)
Not found in this genome: AccC (COG0439), FabI (COG0623), PaaJ (COG0183), FadB (COG1250), CaiA (COG1960)
